Prephenate biosynthesis in Aliidiomarina shirensis

Class: Metabolic intermediate biosynthesis. Proteins placed by automatic annotation (unreviewed entries).

Sub-pathway: prephenate from chorismate
Step 1 of 1: chorismate mutase (EC 5.4.99.5); prephenate dehydratase (EC 4.2.1.51). Genes: CWE13_07855 (A0A432WSK7)
  chorismate = prephenate [RHEA:13897]
  prephenate + H(+) = 3-phenylpyruvate + CO2 + H2O [RHEA:21648]

Not placed at a step:
Other members. Genes: tyrA (CWE13_00020, A0A432WWF1)
